Organism: Paradesulfovibrio bizertensis SY-1, genome GCF_021391355.1 (Thermodesulfobacteriota); 11 of 15 orthologous groups of one pathway present.

- NuoB, NADH:ubiquinone oxidoreductase 20 kD subunit (chain B) or related Fe-S oxidoreductase (COG0377; EC 7.1.1.2): LWC08_RS08705 (WP_078684422.1, 179 aa)
- NuoD, NADH:ubiquinone oxidoreductase 49 kD subunit (chain D) (COG0649; EC 7.1.1.2): LWC08_RS08695 (WP_233812737.1, 388 aa)
- NuoK, NADH:ubiquinone oxidoreductase subunit 11 or 4L (chain K) (COG0713; EC 7.1.1.2): LWC08_RS08675 (WP_078684416.1, 102 aa)
- NuoA, NADH:ubiquinone oxidoreductase subunit 3 (chain A) (COG0838; EC 7.1.1.2): LWC08_RS08710 (WP_233812741.1, 127 aa)
- NuoJ, NADH:ubiquinone oxidoreductase subunit 6 (chain J) (COG0839; EC 7.1.1.2): LWC08_RS08680 (WP_078684417.1, 171 aa)
- NuoC, NADH:ubiquinone oxidoreductase 27 kD subunit (chain C) (COG0852; EC 7.1.1.2): LWC08_RS02115 (WP_233814209.1, 178 aa), LWC08_RS02375 (WP_078684250.1, 176 aa), LWC08_RS08700 (WP_233812739.1, 195 aa)
- NuoH, NADH:ubiquinone oxidoreductase subunit 1 (chain H) (COG1005; EC 7.1.1.2): LWC08_RS08690 (WP_078684419.1, 329 aa)
- NuoN, NADH:ubiquinone oxidoreductase subunit 2 (chain N) (COG1007; EC 7.1.1.2): LWC08_RS08650 (WP_233812731.1, 476 aa)
- NuoM, NADH:ubiquinone oxidoreductase subunit 4 (chain M) (COG1008; EC 7.1.1.2): LWC08_RS08655 (WP_078684412.1, 517 aa)
- NuoL, Membrane H+-translocase/NADH:ubiquinone oxidoreductase subunit 5 (chain L)/Multisubunit Na+/H+ antiporter, MnhA subunit (COG1009; EC 7.1.1.2): LWC08_RS06045 (WP_233815029.1, 491 aa), LWC08_RS08670 (WP_233812733.1, 497 aa), LWC08_RS11770 (WP_078685385.1, 631 aa)
- NuoI, Formate hydrogenlyase subunit 6/NADH:ubiquinone oxidoreductase 23 kD subunit (chain I) (COG1143; EC 7.1.1.2): LWC08_RS02120 (WP_078684198.1, 180 aa), LWC08_RS02370 (WP_078684249.1, 169 aa), LWC08_RS08685 (WP_233812735.1, 192 aa), LWC08_RS09660 (WP_078684641.1, 206 aa), LWC08_RS11795 (WP_078685380.1, 149 aa), LWC08_RS14335 (WP_233813704.1, 1216 aa), LWC08_RS15320 (WP_284692244.1, 458 aa)
Not found in this genome: NuoG (COG1034), NuoF (COG1894), NuoE (COG1905), NDUFA12 (COG3761)

Pathway or system: NADH dehydrogenase.
